# Polynucleobacter paneuropaeus TSB-Sco10W11

Carbohydrate-active enzymes of this genome, by CAZy family (locus or protein name [GenBank protein]).
Taxonomy ID: 2527775
Lineage: cellular organisms; Bacteria; Pseudomonadati; Pseudomonadota; Betaproteobacteria; Burkholderiales; Burkholderiaceae; Polynucleobacter
Glycoside Hydrolases (GH) in 7 proteins; GlycosylTransferases (GT) in 30 proteins; Carbohydrate Esterases (CE) in 1 proteins; Carbohydrate-Binding Modules (CBM) in 1 proteins

GH3 (1): G6733_06095 (NagZ) [QWC96293.1]
GH23 (3): G6733_05225 [QWC96834.1]; G6733_02010 [QWC95565.1]; G6733_08200 [QWC96873.1]
GH33 (1): G6733_05910 [QWC96258.1]
GH102 (1): G6733_00900 [QWC95366.1]
GH103 (1): G6733_06335 [QWC96339.1]
GT2 (6): G6733_01755 [QWC95520.1]; G6733_01800 [QWC95529.1]; G6733_05990 [QWC96274.1]; G6733_02315 [QWC95620.1]; G6733_02320 [QWC95621.1]; G6733_01400 [QWC95456.1]
GT4 (4): G6733_01820 [QWC95533.1]; G6733_01700 [QWC95509.1]; G6733_05080 [QWC96112.1]; G6733_01815 [QWC95532.1]
GT9 (4): G6733_07390 (WaaF) [QWC96528.1]; G6733_01445 (WaaC) [QWC95464.1]; G6733_02310 [QWC95619.1]; G6733_03220 [QWC96800.1]
GT10 (1): G6733_01410 [QWC95458.1]
GT11 (2): G6733_01760 [QWC95521.1]; G6733_01740 [QWC95517.1]
GT19 (1): G6733_03105 (LpxB) [QWC95764.1]
GT25 (1): G6733_01395 [QWC95455.1]
GT28 (1): G6733_00985 (MurG) [QWC96769.1]
GT30 (1): G6733_07275 [QWC96506.1]
GT41 (1): G6733_00720 [QWC95333.1]
GT51 (2): G6733_00575 [QWC95306.1]; G6733_01245 (MtgA) [QWC95426.1]
GT83 (1): G6733_05980 [QWC96272.1]
GT104 (1): G6733_06085 (EarP) [QWC96291.1]
GT119 (2): G6733_00980 (FtsW) [QWC95380.1]; G6733_08330 (RodA) [QWC96698.1]
GTnc (2): G6733_01385 [QWC95453.1]; G6733_01750 [QWC95519.1]
CE11 (1): G6733_01020 [QWC96770.1]
CBM50 (1): G6733_03660 [QWC95868.1]